Organism: Triticum dicoccoides
Source: MapMan bin assignment (PLAZA 5.0)

Genes assigned to this bin (2):
- LOC119340902 (T-complex protein 1 subunit gamma-like)
- TRIDC7AG048360

MapMan bin: Cytoskeleton organisation > actin and tubulin folding > CCT chaperonin folding complex > subunit gamma (CCT3)
Identifier: 20.3.1.3
Parent bin: Cytoskeleton organisation > actin and tubulin folding > CCT chaperonin folding complex
